Pathway: Ascorbate and aldarate metabolism - Cervus canadensis (wapiti)
KEGG pathway ccad00053
Organism: Cervus canadensis (wapiti) (Eukaryotes > Animals > Mammals > Artiodactyla)
Genes are placed on KEGG's reference pathway by orthology. The organism may not use every step.
Class: Metabolism > Carbohydrate metabolism

Ascorbate biosynthesis, animals, glucose-1P => ascorbate (module M00129, complete in this genome):
(1) D-Glucose 1-phosphate => UDP-glucose. UTP + D-Glucose 1-phosphate <=> Diphosphate + UDP-glucose (R00289, EC 2.7.7.9). Catalysed by UTP--glucose-1-phosphate uridylyltransferase: UGP2 (122441828).
(2) UDP-glucose => UDP-glucuronate. UDP-glucose + H2O + 2 NAD+ <=> UDP-glucuronate + 2 NADH + 2 H+ (R00286, EC 1.1.1.22). Catalysed by UDPglucose 6-dehydrogenase: UGDH (122422226).
(3) UDP-glucuronate <=> beta-D-Glucuronoside. UDP-glucuronate + ROH <=> UDP + beta-D-Glucuronoside (R01383, EC 2.4.1.17). Catalysed by glucuronosyltransferase: 122428432, 122428431, 122428271, 122428290, 122428291, 122428372, 122428435, 122428378, 122428427, 122428259, 122428258, 122428260, 122428445, 122437277.
(4) beta-D-Glucuronoside => D-Glucuronate. H2O + beta-D-Glucuronoside <=> D-Glucuronate + Alcohol (R01478, EC 3.2.1.31). Catalysed by beta-glucuronidase: GUSB (122433410); klotho: KL (122447519).
(5) D-Glucuronate <=> L-Gulonate. L-Gulonate + NADP+ <=> D-Glucuronate + NADPH + H+ (R01481, EC 1.1.1.2). Catalysed by alcohol dehydrogenase (NADP+): AKR1A1 (122437047).
(6) L-Gulonate <=> L-Gulono-1,4-lactone. L-Gulono-1,4-lactone + H2O <=> L-Gulonate (R02933, EC 3.1.1.17). Catalysed by gluconolactonase: RGN (122435390).
(7) L-Gulono-1,4-lactone => Ascorbate. L-Gulono-1,4-lactone + Oxygen <=> L-xylo-Hexulonolactone + Hydrogen peroxide (R03184, EC 1.1.3.8). Catalysed by L-gulonolactone oxidase: 122432065. Then: Ascorbate <=> L-xylo-Hexulonolactone (R00647). Non-enzymatic. Alternatively: L-Gulono-1,4-lactone + Oxygen <=> Ascorbate + Hydrogen peroxide (R10053, EC 1.1.3.8). Catalysed by L-gulonolactone oxidase: 122432065.

Further reactions:
- myo-Inositol => D-Glucuronate. myo-Inositol + Oxygen <=> D-Glucuronate + H2O (R01184, EC 1.13.99.1). Catalysed by inositol oxygenase: MIOX (122423912).
- UDP-glucuronate => D-Glucuronate. UDP-glucuronate + H2O <=> UDP + D-Glucuronate (R08615, EC 2.4.1.17). Catalysed by glucuronosyltransferase: 122428432, 122428431, 122428271, 122428290, 122428291, 122428372, 122428435, 122428378, 122428427, 122428259, 122428258, 122428260, 122428445, 122437277.
- D-Glucuronolactone <=> D-Glucarate. D-Glucuronolactone + NAD+ + 2 H2O <=> D-Glucarate + NADH + H+ (R02957, EC 1.2.1.3). Catalysed by aldehyde dehydrogenase (NAD+): ALDH3A2 (122444313), ALDH2 (122422705), ALDH1B1 (122452789); aldehyde dehydrogenase family 9 member A1: ALDH9A1 (122429812); aldehyde dehydrogenase family 7 member A1: ALDH7A1 (122440104), 122423739.
- 2,5-Dioxopentanoate <=> 2-Oxoglutarate. 2,5-Dioxopentanoate + NADP+ + H2O <=> 2-Oxoglutarate + NADPH + H+ (R00264, EC 1.2.1.3). Catalysed by aldehyde dehydrogenase (NAD+): ALDH3A2, ALDH2, ALDH1B1.

Modules complete in this genome:
- Ascorbate biosynthesis, animals, glucose-1P => ascorbate (M00129)
